Organism: Stachybotrys elegans. Proteins placed by automatic annotation (unreviewed entries).

Sub-pathway: 3,4-dihydroxybenzoate from 3-dehydroquinate
Step 1 of 2: 3-dehydroquinate dehydratase (EC 4.2.1.10). Genes: qutE (B0I35DRAFT_48754, A0A8K0T5L2), qutE (B0I35DRAFT_409645, A0A8K0WRC7)
  3-dehydroquinate = 3-dehydroshikimate + H2O [RHEA:21096]

Pathway: 3,4-dihydroxybenzoate biosynthesis (aromatic compound metabolism) in Stachybotrys elegans.
